S-adenosyl-L-methionine biosynthesis in Anopheles maculatus

Class: Amino-acid biosynthesis. Proteins placed by automatic annotation (unreviewed entries).

Sub-pathway: S-adenosyl-L-methionine from L-methionine
Step 1 of 1: methionine adenosyltransferase (EC 2.5.1.6). Genes: AMAM003293 (A0A182SB77)
  L-methionine + ATP + H2O = S-adenosyl-L-methionine + phosphate + diphosphate [RHEA:21080]
